# Aminoacyl-tRNA biosynthesis - Alkalihalophilus pseudofirmus
KEGG pathway bpf00970
Organism: Alkalihalophilus pseudofirmus (Prokaryotes > Bacteria > Bacilli > Alkalihalophilus)
Projected from a reference pathway through KEGG orthologs, so not all of it need apply to this organism.
Class: Genetic Information Processing > Translation

## Reactions
- L-Tyrosine => L-Tyrosyl-tRNA(Tyr). ATP + L-Tyrosine + tRNA(Tyr) <=> AMP + Diphosphate + L-Tyrosyl-tRNA(Tyr) (R02918, EC 6.1.1.1). Catalysed by tyrosyl-tRNA synthetase: tyrZ (BpOF4_03780).
- L-Alanine => L-Alanyl-tRNA. ATP + L-Alanine + tRNA(Ala) <=> AMP + Diphosphate + L-Alanyl-tRNA (R03038, EC 6.1.1.7). Catalysed by alanyl-tRNA synthetase: alaS (BpOF4_11865), BpOF4_18650.
- L-Arginine => L-Arginyl-tRNA(Arg). ATP + L-Arginine + tRNA(Arg) <=> AMP + Diphosphate + L-Arginyl-tRNA(Arg) (R03646, EC 6.1.1.19). Catalysed by arginyl-tRNA synthetase: argS (BpOF4_07110).
- L-Asparagine => L-Asparaginyl-tRNA(Asn). ATP + L-Asparagine + tRNA(Asn) <=> AMP + Diphosphate + L-Asparaginyl-tRNA(Asn) (R03648, EC 6.1.1.22). Catalysed by asparaginyl-tRNA synthetase: asnC (BpOF4_15655).
- L-Asparaginyl-tRNA(Asn) => L-Aspartyl-tRNA(Asn). L-Asparaginyl-tRNA(Asn) + L-Glutamate + Orthophosphate + ADP <=> L-Aspartyl-tRNA(Asn) + L-Glutamine + ATP + H2O (R04212, EC 6.3.5.6). Catalysed by aspartyl-tRNA(Asn)/glutamyl-tRNA(Gln) amidotransferase subunit A: gatA (BpOF4_09900); aspartyl-tRNA(Asn)/glutamyl-tRNA(Gln) amidotransferase subunit B: gatB (BpOF4_09905); aspartyl-tRNA(Asn)/glutamyl-tRNA(Gln) amidotransferase subunit C: gatC (BpOF4_09895).
- L-Cysteine => L-Cysteinyl-tRNA(Cys). ATP + L-Cysteine + tRNA(Cys) <=> AMP + Diphosphate + L-Cysteinyl-tRNA(Cys) (R03650, EC 6.1.1.16). Catalysed by cysteinyl-tRNA synthetase: cysS (BpOF4_08445).
- L-Glutamate => L-Glutamyl-tRNA(Gln). ATP + L-Glutamate + tRNA(Gln) <=> AMP + Diphosphate + L-Glutamyl-tRNA(Gln) (R03651, EC 6.1.1.24). Catalysed by nondiscriminating glutamyl-tRNA synthetase: gltX (BpOF4_08435).
- L-Glutamine => Glutaminyl-tRNA. ATP + L-Glutamine + tRNA(Gln) <=> AMP + Diphosphate + Glutaminyl-tRNA (R03652, EC 6.1.1.18). Catalysed by glutaminyl-tRNA synthetase: glnS (BpOF4_10005).
- Glutaminyl-tRNA => L-Glutamyl-tRNA(Gln). Glutaminyl-tRNA + L-Glutamate + Orthophosphate + ADP <=> L-Glutamyl-tRNA(Gln) + L-Glutamine + ATP + H2O (R03905, EC 6.3.5.7). Catalysed by aspartyl-tRNA(Asn)/glutamyl-tRNA(Gln) amidotransferase subunit A: gatA; aspartyl-tRNA(Asn)/glutamyl-tRNA(Gln) amidotransferase subunit B: gatB; aspartyl-tRNA(Asn)/glutamyl-tRNA(Gln) amidotransferase subunit C: gatC.
- Glycine => Glycyl-tRNA(Gly). ATP + Glycine + tRNA(Gly) <=> AMP + Diphosphate + Glycyl-tRNA(Gly) (R03654, EC 6.1.1.14). Catalysed by glycyl-tRNA synthetase alpha chain: glyQ (BpOF4_13700); glycyl-tRNA synthetase beta chain: glyS (BpOF4_13705).
- L-Histidine => L-Histidyl-tRNA(His). ATP + L-Histidine + tRNA(His) <=> AMP + Diphosphate + L-Histidyl-tRNA(His) (R03655, EC 6.1.1.21). Catalysed by histidyl-tRNA synthetase: hisS (BpOF4_11775).
- L-Isoleucine => L-Isoleucyl-tRNA(Ile). ATP + L-Isoleucine + tRNA(Ile) <=> AMP + Diphosphate + L-Isoleucyl-tRNA(Ile) (R03656, EC 6.1.1.5). Catalysed by isoleucyl-tRNA synthetase: ileS (BpOF4_00580).
- L-Leucine => L-Leucyl-tRNA. ATP + L-Leucine + tRNA(Leu) <=> AMP + Diphosphate + L-Leucyl-tRNA (R03657, EC 6.1.1.4). Catalysed by leucyl-tRNA synthetase: leuS (BpOF4_04075).
- L-Lysine => L-Lysyl-tRNA. ATP + L-Lysine + tRNA(Lys) <=> AMP + Diphosphate + L-Lysyl-tRNA (R03658, EC 6.1.1.6). Catalysed by lysyl-tRNA synthetase, class II: lysS (BpOF4_08385).
- L-Methionine => L-Methionyl-tRNA. ATP + L-Methionine + tRNA(Met) <=> AMP + Diphosphate + L-Methionyl-tRNA (R03659, EC 6.1.1.10). Catalysed by methionyl-tRNA synthetase: metS (BpOF4_08155).
- L-Methionyl-tRNA + 10-Formyltetrahydrofolate <=> Tetrahydrofolate + N-Formylmethionyl-tRNA (R03940, EC 2.1.2.9). Catalysed by methionyl-tRNA formyltransferase: fmt (BpOF4_00440).
- L-Phenylalanine => L-Phenylalanyl-tRNA(Phe). ATP + L-Phenylalanine + tRNA(Phe) <=> AMP + Diphosphate + L-Phenylalanyl-tRNA(Phe) (R03660, EC 6.1.1.20). Catalysed by phenylalanyl-tRNA synthetase alpha chain: pheSA (BpOF4_03215); phenylalanyl-tRNA synthetase beta chain: pheSB (BpOF4_03210).
- L-Proline => L-Prolyl-tRNA(Pro). ATP + L-Proline + tRNA(Pro) <=> AMP + Diphosphate + L-Prolyl-tRNA(Pro) (R03661, EC 6.1.1.15). Catalysed by prolyl-tRNA synthetase: proS (BpOF4_00005).
- L-Serine => L-Seryl-tRNA(Ser). ATP + L-Serine + tRNA(Ser) <=> AMP + Diphosphate + L-Seryl-tRNA(Ser) (R03662, EC 6.1.1.11). Catalysed by seryl-tRNA synthetase: serS (BpOF4_08020).
- L-Threonine => L-Threonyl-tRNA(Thr). ATP + L-Threonine + tRNA(Thr) <=> AMP + Diphosphate + L-Threonyl-tRNA(Thr) (R03663, EC 6.1.1.3). Catalysed by threonyl-tRNA synthetase: thrS (BpOF4_03270).
- L-Tryptophan => L-Tryptophanyl-tRNA(Trp). ATP + L-Tryptophan + tRNA(Trp) <=> AMP + Diphosphate + L-Tryptophanyl-tRNA(Trp) (R03664, EC 6.1.1.2). Catalysed by tryptophanyl-tRNA synthetase: trpS (BpOF4_01990), trpS (BpOF4_18890).
- L-Valine => L-Valyl-tRNA(Val). ATP + L-Valine + tRNA(Val) <=> AMP + Diphosphate + L-Valyl-tRNA(Val) (R03665, EC 6.1.1.9). Catalysed by valyl-tRNA synthetase: valS (BpOF4_02895).
- L-Aspartate => L-Aspartyl-tRNA(Asp). tRNA(Asp) + L-Aspartate + ATP <=> L-Aspartyl-tRNA(Asp) + Diphosphate + AMP (R05577, EC 6.1.1.12). Catalysed by aspartyl-tRNA synthetase: aspS (BpOF4_11780).
- L-Glutamate => L-Glutamyl-tRNA(Glu). tRNA(Glu) + L-Glutamate + ATP <=> L-Glutamyl-tRNA(Glu) + Diphosphate + AMP (R05578, EC 6.1.1.24). Catalysed by nondiscriminating glutamyl-tRNA synthetase: gltX.
- L-Serine => L-Seryl-tRNA(Sec). ATP + L-Serine + tRNA(Sec) <=> AMP + Diphosphate + L-Seryl-tRNA(Sec) (R08218, EC 6.1.1.11). Catalysed by seryl-tRNA synthetase: serS.
- L-Seryl-tRNA(Sec) => L-Selenocysteinyl-tRNA(Sec). L-Seryl-tRNA(Sec) + Selenophosphoric acid <=> L-Selenocysteinyl-tRNA(Sec) + Orthophosphate (R08219, EC 2.9.1.1). Catalysed by L-seryl-tRNA(Ser) seleniumtransferase: selA (BpOF4_19305).

## Other genes on the map
- BpOF4_t19769: tRNA-Arg [K14219]
- BpOF4_t19879: tRNA-Glu [K14224]
- BpOF4_t19893: tRNA-His [K14226]
- BpOF4_t19815: tRNA-Phe [K14231]
- BpOF4_t19863: tRNA-Pro [K14232]
- BpOF4_t19837: tRNA-Tyr [K14236]
- BpOF4_t19767: tRNA-Val [K14237]
